EMBL GEMs Mycobacterium noviomagense DSM 45145: Histidine metabolism
Organism: Mycobacterium noviomagense DSM 45145
10 reactions and 12 genes.
The model file names no subsystems; reactions are grouped by the subsystem or pathway that their identifiers have in BiGG, VMH, KEGG or MetaCyc, so a group may be only a fragment of its pathway.

reaction | equation | compartment | EC | gene rule | PMID
Phosphoribosylpyrophosphate synthetase | ATP + Alpha-D-Ribose 5-phosphate <=> AMP + H+ + 5-Phospho-alpha-D-ribose 1-diphosphate | cytosol | 2.7.6.1 | WP_083088521.1 | -
ATP phosphoribosyltransferase | ATP + 5-Phospho-alpha-D-ribose 1-diphosphate => Diphosphate + 1-(5-Phosphoribosyl)-ATP | cytosol | 2.4.2.17 | WP_083088923.1 | -
Phosphoribosyl-ATP pyrophosphatase | H2O + 1-(5-Phosphoribosyl)-ATP => H+ + Diphosphate + 1-(5-Phosphoribosyl)-AMP | cytosol | 3.6.1.31 | WP_083088914.1 | -
Phosphoribosyl-AMP cyclohydrolase | H2O + 1-(5-Phosphoribosyl)-AMP => 1-(5-Phosphoribosyl)-5-[(5-phosphoribosylamino)methylideneamino]imidazole-4-carboxamide | cytosol | 3.5.4.19 | WP_083087544.1 | -
1-(5-phosphoribosyl)-5-[(5-phosphoribosylamino)methylideneamino)imidazole-4-carboxamide isomerase | 1-(5-Phosphoribosyl)-5-[(5-phosphoribosylamino)methylideneamino]imidazole-4-carboxamide <=> 5-[(5-phospho-1-deoxyribulos-1-ylamino)methylideneamino]-1-(5-phosphoribosyl)imidazole-4-carboxamide | cytosol | 5.3.1.16 | WP_083087547.1 | -
Imidazole-glycerol-3-phosphate synthase | L-Glutamine + 5-[(5-phospho-1-deoxyribulos-1-ylamino)methylideneamino]-1-(5-phosphoribosyl)imidazole-4-carboxamide => 5-Amino-1-(5-Phospho-D-ribosyl)imidazole-4-carboxamide + D-erythro-1-(Imidazol-4-yl)glycerol 3-phosphate + L-Glutamate + H+ | cytosol | 4.1.3.- | WP_083087545.1 | -
Imidazoleglycerol-phosphate dehydratase | D-erythro-1-(Imidazol-4-yl)glycerol 3-phosphate => H2O + 3-(Imidazol-4-yl)-2-oxopropyl phosphate | cytosol | 4.2.1.19 | WP_083087549.1 | -
Histidinol-phosphate transaminase | L-Glutamate + 3-(Imidazol-4-yl)-2-oxopropyl phosphate => 2-Oxoglutarate + L-Histidinol phosphate | cytosol | 2.6.1.9 | WP_083087550.1 or WP_083088408.1 or WP_083088487.1 | -
Histidinol-phosphatase | H2O + L-Histidinol phosphate => L-Histidinol + Phosphate | cytosol | 3.1.3.15 | WP_083087934.1 | -
Histidinol dehydrogenase | H2O + L-Histidinol + 2 NAD+ => 3 H+ + L-Histidine + 2 NADH | cytosol | 1.1.1.23 | WP_083087551.1 | -